Non-homologous end-joining - Leptonychotes weddellii (Weddell seal)
KEGG pathway lww03450
Organism: Leptonychotes weddellii (Weddell seal) (Eukaryotes > Animals > Mammals > Carnivora)
Genes are placed on KEGG's reference pathway by orthology. The organism may not use every step.
Class: Genetic Information Processing > Replication and repair

[Genes]
- DNTT (102741185): DNA nucleotidylexotransferase [K00977; EC 2.7.7.31]
- POLM (102751227): DNA-directed DNA/RNA polymerase mu isoform X1 [K03513; EC 2.7.7.7]
- PRKDC (102741577): LOW QUALITY PROTEIN: DNA-dependent protein kinase catalytic subunit [K06642; EC 2.7.11.1]
- LIG4 (102733692): DNA ligase 4 [K10777; EC 6.5.1.1]
- MRE11 (102732901): double-strand break repair protein MRE11 [K10865]
- 102738742: double-strand break repair protein MRE11 [K10865]
- RAD50 (102728829): DNA repair protein RAD50 [K10866; EC 3.6.-.-]
- XRCC6 (102742700): X-ray repair cross-complementing protein 6 [K10884]
- XRCC5 (102735083): ATP-dependent DNA helicase 2 subunit 2 [K10885]
- XRCC4 (102740229): DNA-repair protein XRCC4 [K10886]
- DCLRE1C (102734060): DNA cross-link repair 1C protein [K10887; EC 3.1.-.-]
